DTDP-L-rhamnose biosynthesis in Brenneria goodwinii

Class: Carbohydrate biosynthesis. Proteins placed by automatic annotation (unreviewed entries).

Member: dTDP-4-dehydrorhamnose 3,5-epimerase (EC 5.1.3.13). Genes: BN1221_00027c (A0A0G4JPK6)
  dTDP-4-dehydro-6-deoxy-alpha-D-glucose = dTDP-4-dehydro-beta-L-rhamnose [RHEA:16969]
Member: dTDP-4-dehydrorhamnose reductase (EC 1.1.1.133). Genes: BN1221_00026c (A0A0G4JP01)
  dTDP-beta-L-rhamnose + NADP(+) = dTDP-4-dehydro-beta-L-rhamnose + NADPH + H(+) [RHEA:21796]
